Pathway: Folate biosynthesis - Candidatus Liberibacter africanus
KEGG pathway lau00790
Organism: Candidatus Liberibacter africanus (Prokaryotes > Bacteria > Alphaproteobacteria > Liberibacter)
Genes are placed on KEGG's reference pathway by orthology. The organism may not use every step.
Class: Metabolism > Metabolism of cofactors and vitamins

PreQ1 biosynthesis, GTP => 7-Aminomethyl-7-deazaguanine (module M00988, complete in this genome):
(1) GTP => Formamidopyrimidine nucleoside triphosphate. GTP + H2O <=> Formamidopyrimidine nucleoside triphosphate (R00428, EC 3.5.4.16). Catalysed by GTP cyclohydrolase IA: G293_03940, G293_03965.
(2) Formamidopyrimidine nucleoside triphosphate => 2,5-Diaminopyrimidine nucleoside triphosphate. Formamidopyrimidine nucleoside triphosphate + H2O <=> 2,5-Diaminopyrimidine nucleoside triphosphate + Formate (R05046, EC 3.5.4.16). Catalysed by GTP cyclohydrolase IA: G293_03940, G293_03965.
(3) 2,5-Diaminopyrimidine nucleoside triphosphate <=> 2,5-Diamino-6-(5'-triphosphoryl-3',4'-trihydroxy-2'-oxopentyl)-amino-4-oxopyrimidine (R05048, EC 3.5.4.16). Catalysed by GTP cyclohydrolase IA: G293_03940, G293_03965.
(4) 2,5-Diamino-6-(5'-triphosphoryl-3',4'-trihydroxy-2'-oxopentyl)-amino-4-oxopyrimidine => 7,8-Dihydroneopterin 3'-triphosphate. 7,8-Dihydroneopterin 3'-triphosphate + H2O <=> 2,5-Diamino-6-(5'-triphosphoryl-3',4'-trihydroxy-2'-oxopentyl)-amino-4-oxopyrimidine (R04639, EC 3.5.4.16). Catalysed by GTP cyclohydrolase IA: G293_03940, G293_03965.
(5) 7,8-Dihydroneopterin 3'-triphosphate => 6-Carboxy-5,6,7,8-tetrahydropterin. 7,8-Dihydroneopterin 3'-triphosphate + H2O <=> 6-Carboxy-5,6,7,8-tetrahydropterin + Acetaldehyde + Triphosphate (R09959, EC 4.1.2.50). Catalysed by 6-pyruvoyltetrahydropterin/6-carboxytetrahydropterin synthase: G293_04685.
(6) 6-Carboxy-5,6,7,8-tetrahydropterin => 7-Carboxy-7-carbaguanine. 6-Carboxy-5,6,7,8-tetrahydropterin <=> 7-Carboxy-7-carbaguanine + Ammonia (R10002, EC 4.3.99.3). Catalysed by 7-carboxy-7-deazaguanine synthase: G293_00430.
(7) 7-Carboxy-7-carbaguanine => 7-Cyano-7-carbaguanine. 2 ATP + Ammonia + 7-Carboxy-7-carbaguanine <=> 2 AMP + 2 Diphosphate + 7-Cyano-7-carbaguanine (R09978, EC 6.3.4.20). Catalysed by 7-cyano-7-deazaguanine synthase: G293_04680.
(8) 7-Cyano-7-carbaguanine => 7-Aminomethyl-7-carbaguanine. 7-Aminomethyl-7-carbaguanine + 2 NADP+ <=> 7-Cyano-7-carbaguanine + 2 NADPH + 2 H+ (R07605, EC 1.7.1.13). Catalysed by 7-cyano-7-deazaguanine reductase: G293_01385.

Tetrahydrofolate biosynthesis, GTP => THF (module M00126, partly present):
(1) GTP => Formamidopyrimidine nucleoside triphosphate. Reaction R00428 (G293_03940, G293_03965), as in step 1 of module M00988.
(2) Formamidopyrimidine nucleoside triphosphate => 2,5-Diaminopyrimidine nucleoside triphosphate. Reaction R05046 (G293_03940, G293_03965), as in step 2 of module M00988.
(3) 2,5-Diaminopyrimidine nucleoside triphosphate => 2,5-Diamino-6-(5'-triphosphoryl-3',4'-trihydroxy-2'-oxopentyl)-amino-4-oxopyrimidine. Reaction R05048 (G293_03940, G293_03965), as in step 3 of module M00988.
(4) 2,5-Diamino-6-(5'-triphosphoryl-3',4'-trihydroxy-2'-oxopentyl)-amino-4-oxopyrimidine => 7,8-Dihydroneopterin 3'-triphosphate. Reaction R04639 (G293_03940, G293_03965), as in step 4 of module M00988.
(5) 7,8-Dihydroneopterin 3'-triphosphate => Dihydroneopterin phosphate. Reaction R04638. No gene is listed for this step.
(6) Dihydroneopterin phosphate => 7,8-Dihydroneopterin. Reaction R04621. No gene is listed for this step.
(7) 7,8-Dihydroneopterin => 6-(Hydroxymethyl)-7,8-dihydropterin. 7,8-Dihydroneopterin <=> Glycolaldehyde + 6-(Hydroxymethyl)-7,8-dihydropterin (R03504, EC 4.1.2.25). Catalysed by 7,8-dihydroneopterin aldolase/epimerase/oxygenase: G293_05100.
(8) 6-(Hydroxymethyl)-7,8-dihydropterin => 6-Hydroxymethyl-7,8-dihydropterin diphosphate. ATP + 6-(Hydroxymethyl)-7,8-dihydropterin <=> AMP + 6-Hydroxymethyl-7,8-dihydropterin diphosphate (R03503, EC 2.7.6.3). Catalysed by 2-amino-4-hydroxy-6-hydroxymethyldihydropteridine diphosphokinase: G293_05105.
(9) From the product of step 7: 6-(Hydroxymethyl)-7,8-dihydropterin => Dihydropteroate. 6-(Hydroxymethyl)-7,8-dihydropterin + 4-Aminobenzoate <=> Dihydropteroate + H2O (R03066, EC 2.5.1.15). Catalysed by dihydropteroate synthase: G293_05095.
(10) From the product of step 8: 6-Hydroxymethyl-7,8-dihydropterin diphosphate => Dihydropteroate. 6-Hydroxymethyl-7,8-dihydropterin diphosphate + 4-Aminobenzoate <=> Diphosphate + Dihydropteroate (R03067, EC 2.5.1.15). Catalysed by dihydropteroate synthase: G293_05095.
(11) Dihydropteroate => Dihydrofolate. ATP + Dihydropteroate + L-Glutamate <=> ADP + Orthophosphate + Dihydrofolate (R02237, EC 6.3.2.12, 6.3.2.17). Catalysed by dihydrofolate synthase / folylpolyglutamate synthase: G293_02635.
(12) Dihydrofolate <=> Tetrahydrofolate. Tetrahydrofolate + NAD+ <=> Dihydrofolate + NADH + H+ (R00936, EC 1.5.1.3). Catalysed by dihydrofolate reductase: G293_04925. Alternatively: Tetrahydrofolate + NADP+ <=> Dihydrofolate + NADPH + H+ (R00939, EC 1.5.1.3). Catalysed by dihydrofolate reductase: G293_04925.

Further reactions:
7,8-Dihydroneopterin 3'-triphosphate => 6-Pyruvoyltetrahydropterin. 7,8-Dihydroneopterin 3'-triphosphate <=> 6-Pyruvoyltetrahydropterin + Triphosphate (R04286, EC 4.2.3.12). Catalysed by 6-pyruvoyltetrahydropterin/6-carboxytetrahydropterin synthase: G293_04685.
7,8-Dihydroneopterin => 7,8-Dihydroxanthopterin. 7,8-Dihydroneopterin + Oxygen <=> 7,8-Dihydroxanthopterin + Formate + Glycolaldehyde (R11037, EC 1.13.11.81). Catalysed by 7,8-dihydroneopterin aldolase/epimerase/oxygenase: G293_05100.
7,8-Dihydroneopterin <=> 7,8-Dihydromonapterin (R11073, EC 5.1.99.8). Catalysed by 7,8-dihydroneopterin aldolase/epimerase/oxygenase: G293_05100.
Dihydrofolate <=> Folate. Dihydrofolate + NAD+ <=> Folate + NADH + H+ (R02235, EC 1.5.1.3). Catalysed by dihydrofolate reductase: G293_04925.
Folate => Tetrahydrofolate. Tetrahydrofolate + 2 NAD+ <=> Folate + 2 NADH + 2 H+ (R00937, EC 1.5.1.3). Catalysed by dihydrofolate reductase: G293_04925.
Tetrahydrofolate <=> THF-L-glutamate. ATP + Tetrahydrofolate + L-Glutamate <=> ADP + Orthophosphate + THF-L-glutamate (R00942, EC 6.3.2.17). Catalysed by dihydrofolate synthase / folylpolyglutamate synthase: G293_02635.
Folate => Tetrahydrofolate. Tetrahydrofolate + 2 NADP+ <=> Folate + 2 NADPH + 2 H+ (R00940, EC 1.5.1.3). Catalysed by dihydrofolate reductase: G293_04925.
Dihydrofolate <=> Folate. Dihydrofolate + NADP+ <=> Folate + NADPH + H+ (R02236, EC 1.5.1.3). Catalysed by dihydrofolate reductase: G293_04925.
7,8-Dihydrobiopterin => Tetrahydrobiopterin. Tetrahydrobiopterin + NADP+ <=> 7,8-Dihydrobiopterin + NADPH + H+ (R11765, EC 1.5.1.3). Catalysed by dihydrofolate reductase: G293_04925.
THF-polyglutamate <=> THF-polyglutamate. ATP + THF-polyglutamate(n) + L-Glutamate <=> ADP + Orthophosphate + THF-polyglutamate(n+1) (R04241, EC 6.3.2.17). Catalysed by dihydrofolate synthase / folylpolyglutamate synthase: G293_02635.

Modules complete in this genome:
PreQ1 biosynthesis, GTP => 7-Aminomethyl-7-deazaguanine (M00988)
